UMP biosynthesis via de novo pathway in Phytoactinopolyspora mesophila

Class: Pyrimidine metabolism. Proteins placed by automatic annotation (unreviewed entries).

Sub-pathway: (S)-dihydroorotate from bicarbonate
Step 1 of 3: carbamoyl-phosphate synthase (glutamine-hydrolyzing) (EC 6.3.5.5); glutaminase (EC 3.5.1.2). Genes: carA (F7O44_04720, A0A7K3M0E1)
  hydrogencarbonate + L-glutamine + 2 ATP + H2O = carbamoyl phosphate + L-glutamate + 2 ADP + phosphate + 2 H(+) [RHEA:18633]
  L-glutamine + H2O = L-glutamate + NH4(+) [RHEA:15889]
Step 1 of 3: carbamoyl-phosphate synthase (glutamine-hydrolyzing) (EC 6.3.5.5); carbamoyl-phosphate synthase (ammonia) (EC 6.3.4.16). Genes: carB (F7O44_04715, A0A7K3LZB1), carB (F7O44_06175, A0A7K3M033)
  hydrogencarbonate + L-glutamine + 2 ATP + H2O = carbamoyl phosphate + L-glutamate + 2 ADP + phosphate + 2 H(+) [RHEA:18633]
  hydrogencarbonate + NH4(+) + 2 ATP = carbamoyl phosphate + 2 ADP + phosphate + 2 H(+) [RHEA:18029]
Step 2 of 3: aspartate carbamoyltransferase (EC 2.1.3.2). Genes: pyrB (F7O44_04735, A0A7K3LZC3)
  carbamoyl phosphate + L-aspartate = N-carbamoyl-L-aspartate + phosphate + H(+) [RHEA:20013]
Step 3 of 3: dihydroorotase (EC 3.5.2.3). Genes: pyrC (F7O44_04730, A0A7K3LZC2)
  (S)-dihydroorotate + H2O = N-carbamoyl-L-aspartate + H(+) [RHEA:24296]

Sub-pathway: orotate from (S)-dihydroorotate (quinone route)
Step 1 of 1: dihydroorotate dehydrogenase (quinone) (EC 1.3.5.2). Genes: pyrD (F7O44_04710, A0A7K3LZE6)
  (S)-dihydroorotate + a quinone = orotate + a quinol [RHEA:30187]

Sub-pathway: UMP from orotate
Step 1 of 2: orotate phosphoribosyltransferase (EC 2.4.2.10). Genes: pyrE (F7O44_25610, A0A7K3MAX0)
  orotidine 5'-phosphate + diphosphate = orotate + 5-phospho-alpha-D-ribose 1-diphosphate [RHEA:10380]
Step 2 of 2: orotidine-5'-phosphate decarboxylase (EC 4.1.1.23). Genes: pyrF (F7O44_04705, A0A7K3LZD8)
  orotidine 5'-phosphate + H(+) = UMP + CO2 [RHEA:11596]
